Predicted complex AGPAT4-AIG1-C15orf61-C3AR1 and others
Organism: Homo sapiens
Complex Portal accession: CPX-11798

Components:
C15orf61 (Uncharacterized protein C15orf61, UniProt A6NNL5)
SC5D (Lathosterol oxidase, UniProt O75845)
VIPR2 (Vasoactive intestinal polypeptide receptor 2, UniProt P41587)
C3AR1 (C3a anaphylatoxin chemotactic receptor, UniProt Q16581)
VEZT (Vezatin, UniProt Q9HBM0)
AGPAT4 (1-acyl-sn-glycerol-3-phosphate acyltransferase delta, UniProt Q9NRZ5)
AIG1 (Androgen-induced gene 1 protein, UniProt Q9NVV5)

hu.MAP: huMAP3_09975.1
Evidence: machine learning method evidence used in automatic assertion (ECO:0008004)